A KEGG organism pathway
Organism: Streptococcus iniae ISNO (Prokaryotes > Bacteria > Bacilli > Streptococcus)
Derived from the reference map by orthology, which does not show that the pathway is active here.

Reactions
- 3-Oxo-OPC8-CoA => OPC6-CoA. OPC6-CoA + Acetyl-CoA <=> CoA + 3-Oxo-OPC8-CoA (R07891, EC 2.3.1.16). Catalysed by acetyl-CoA acyltransferase: DW64_03385.
- 3-Oxo-OPC6-CoA => OPC4-CoA. OPC4-CoA + Acetyl-CoA <=> CoA + 3-Oxo-OPC6-CoA (R07895, EC 2.3.1.16). Catalysed by acetyl-CoA acyltransferase: DW64_03385.
- 3-Oxo-OPC4-CoA => (+)-7-Isojasmonic acid CoA. (+)-7-Isojasmonic acid CoA + Acetyl-CoA <=> CoA + 3-Oxo-OPC4-CoA (R07899, EC 2.3.1.16). Catalysed by acetyl-CoA acyltransferase: DW64_03385.

Name of this pathway: alpha-Linolenic acid metabolism - Streptococcus iniae ISNO
KEGG pathway sio00592
Class: Metabolism > Lipid metabolism
